Pathway: Polycyclic aromatic hydrocarbon degradation - Blastococcus montanus
KEGG pathway bmon00624
Organism: Blastococcus montanus (Prokaryotes > Bacteria > Actinomycetota > Blastococcus)
Genes are placed on KEGG's reference pathway by orthology. The organism may not use every step.
Only part of this genome's gene assignments is listed here.
Class: Metabolism > Xenobiotics biodegradation and metabolism

[Reactions]
- 3,4-Dihydroxybenzoate => 3-Carboxy-cis,cis-muconate. 3,4-Dihydroxybenzoate + Oxygen <=> 3-Carboxy-cis,cis-muconate (R01631, EC 1.13.11.3). Catalysed by protocatechuate 3,4-dioxygenase, alpha subunit: pcaG (ABDB74_11975); protocatechuate 3,4-dioxygenase, beta subunit: pcaH (ABDB74_11980).
